Organism: Smithornis capensis. Proteins placed by automatic annotation (unreviewed entries).

Sub-pathway: nicotinamide D-ribonucleotide from 5-phospho-alpha-D-ribose 1-diphosphate and nicotinamide
Step 1 of 1: nicotinamide phosphoribosyltransferase (EC 2.4.2.12). Genes: Nampt (SMICAP_R00705, A0A7K8QKP7)
  beta-nicotinamide D-ribonucleotide + diphosphate = 5-phospho-alpha-D-ribose 1-diphosphate + nicotinamide + H(+) [RHEA:16149]

Sub-pathway: nicotinate D-ribonucleotide from nicotinate
Step 1 of 1: nicotinate phosphoribosyltransferase (EC 6.3.4.21). Genes: SMICAP_R15391 (A0A7K8R8V3)
  5-phospho-alpha-D-ribose 1-diphosphate + nicotinate + ATP + H2O = nicotinate beta-D-ribonucleotide + ADP + phosphate + diphosphate [RHEA:36163]

Sub-pathway: deamido-NAD(+) from nicotinate D-ribonucleotide
Step 1 of 1: nicotinate-nucleotide adenylyltransferase (EC 2.7.7.18); nicotinamide-nucleotide adenylyltransferase (EC 2.7.7.1). Genes: Nmnat3 (SMICAP_R10588, A0A7K8QDS6), Nmnat2 (SMICAP_R06033, A0A7K8QFJ1), Nmnat1 (SMICAP_R00234, A0A7K8QKF5)
  nicotinate beta-D-ribonucleotide + ATP + H(+) = deamido-NAD(+) + diphosphate [RHEA:22860]
  beta-nicotinamide D-ribonucleotide + ATP + H(+) = diphosphate + NAD(+) [RHEA:21360]

Not placed at a step:
Other members. Genes: Nadsyn1 (SMICAP_R02207, A0A7K8QQ37)

Pathway: NAD(+) biosynthesis (cofactor biosynthesis) in Smithornis capensis.
